L-serine biosynthesis I

Organism: Cicer arietinum ICC4958
Source: Carietinum_icc4958Cyc enzyme list, placed on PMN pathways by enzyme name (computationally predicted pathway/genome database)

Reaction steps:
1. 3-phospho-D-glycerate + NAD+ <=> H+ + 3-phosphooxypyruvate + NADH (EC 1.1.1.95; PGLYCDEHYDROG-RXN)
   enzyme: D-3-phosphoglycerate dehydrogenase, encoded by Ca_28616, Ca_10603, Ca_18889
2. L-glutamate + 3-phosphooxypyruvate <=> O-phospho-L-serine + 2-oxoglutarate (EC 2.6.1.52; PSERTRANSAM-RXN)
   enzyme: 3-phosphoserine aminotransferase, encoded by Ca_23379, Ca_28812, Ca_20495
3. O-phospho-L-serine + H2O => L-serine + phosphate (EC 3.1.3.3; RXN0-5114; location: periplasm (sensu Gram-negative Bacteria), cytosol)
   no enzyme is linked to this step in the database

Genes (6): Ca_28616, Ca_10603, Ca_18889, Ca_23379, Ca_28812, Ca_20495

Identifier: SERSYN-PWY
Pathway class: L-serine Biosynthesis
Linked pathways: 3-phospho-D-glycerate -> glycolysis I (from glucose 6-phosphate); L-serine -> L-tryptophan biosynthesis -> glycine biosynthesis I -> L-cysteine biosynthesis I; 3-phospho-D-glycerate -> Glycolysis
Evidence in the reference record: experimental

Summary (from the reference record of this pathway):
Serine biosynthesis in plants proceeds by two pathways, the so called phosphorylated pathway and the glycolate pathway. In the phosphorylated pathway (depicted here), serine is derived from 3-phosphoglycerate, an intermediate of glycolysis. This pathway also operates in bacteria, yeast, and animals. In the glycolate pathway, which is part of photorespiration (photorespiration), serine is derived from glycolate via glycine. The glycolate pathway dominates in the photosynthetic tissues. Most of the serine produced in this pathway continues with the photorespiration pathway and is returned to Calvin cycle via hydroxypyruvate and glycerate. The phosphorylated pathway is thought to contribute to serine biosynthesis in the dark and in non-photosynthetic tissues. Genes of the phosphorylated pathway are upregulated by high salinity, flood and cold. It indicates that the phosphorylated pathway is also important in supplying serine under environmental stresses.
